L-tyrosine biosynthesis in Kitasatospora atroaurantiaca

Class: Amino-acid biosynthesis. Proteins placed by automatic annotation (unreviewed entries).

Sub-pathway: (4-hydroxyphenyl)pyruvate from prephenate (NAD(+) route)
Step 1 of 1: prephenate dehydrogenase (EC 1.3.1.12). Genes: FB465_5383 (A0A561EXA4)
  prephenate + NAD(+) = 3-(4-hydroxyphenyl)pyruvate + CO2 + NADH [RHEA:13869]
